Pathway: alpha-Linolenic acid metabolism - Drosophila melanogaster (fruit fly)
KEGG pathway dme00592
Organism: Drosophila melanogaster (fruit fly) (Eukaryotes > Animals > Insects > Diptera)
Genes are placed on KEGG's reference pathway by orthology. The organism may not use every step.
Class: Metabolism > Lipid metabolism

## Reactions
- OPC8-CoA => trans-2-Enoyl-OPC8-CoA. OPC8-CoA + FAD <=> trans-2-Enoyl-OPC8-CoA + FADH2 (R07888, EC 1.3.3.6). Catalysed by acyl-CoA oxidase: CG17544 (Dmel_CG17544), CG4586 (Dmel_CG4586), ACOX1 (Dmel_CG5009), Acox3 (Dmel_CG9527), Acox57D-p (Dmel_CG9707), Acox57D-d (Dmel_CG9709).
- OPC6-CoA => trans-2-Enoyl-OPC6-CoA. OPC6-CoA + FAD <=> trans-2-Enoyl-OPC6-CoA + FADH2 (R07892, EC 1.3.3.6). Catalysed by acyl-CoA oxidase: CG17544, CG4586, ACOX1, Acox3, Acox57D-p, Acox57D-d.
- OPC4-CoA => trans-2-Enoyl-OPC4-CoA. OPC4-CoA + FAD <=> trans-2-Enoyl-OPC4-CoA + FADH2 (R07896, EC 1.3.3.6). Catalysed by acyl-CoA oxidase: CG17544, CG4586, ACOX1, Acox3, Acox57D-p, Acox57D-d.
- Phosphatidylcholine => (9Z,12Z,15Z)-Octadecatrienoic acid. Phosphatidylcholine + H2O <=> 1-Acyl-sn-glycero-3-phosphocholine + (9Z,12Z,15Z)-Octadecatrienoic acid (R07859, EC 3.1.1.4). Catalysed by secretory phospholipase A2: sPLA2 (Dmel_CG11124), CG14507 (Dmel_CG14507), GIIIspla2 (Dmel_CG1583), GXIVsPLA2 (Dmel_CG17035), CG3009 (Dmel_CG3009), CG30503 (Dmel_CG30503); calcium-independent phospholipase A2: iPLA2-VIA (Dmel_CG6718).

## Compounds on the reference map, across all species
Phosphatidylcholine; (9S,13S,15Z)-12-Oxophyto-10,15-dienoate; (9Z,15Z)-(13S)-12,13-Epoxyoctadeca-9,11,15-trienoic acid; (9S,13S,15Z)-12-Oxo-10,11-dihydrophyto-15-enoate; 13(S)-HPOT; (9Z,12Z,15Z)-Octadecatrienoic acid; (-)-Jasmonic acid; 3-Hexenol; Methyl jasmonate; Stearidonic acid; Traumatic acid; Traumatin; 3-Hexenal; 12-Oxo-9(Z)-dodecenoic acid; 13(S)-HOT; (+)-7-Isojasmonic acid; (+)-7-Isomethyljasmonate; Etherolenic acid; Colnelenic acid; 9(S)-HPOT; 9-Oxononanoic acid; 3,6-Nonadienal; 9,10-EOT; 10-OPDA; 9(S)-HOT; OPC8-CoA; trans-2-Enoyl-OPC8-CoA; 3-Oxo-OPC8-CoA; OPC6-CoA; trans-2-Enoyl-OPC6-CoA; 3-Oxo-OPC6-CoA; OPC4-CoA; trans-2-Enoyl-OPC4-CoA; 3-Oxo-OPC4-CoA; (+)-7-Isojasmonic acid CoA; 2(R)-HPOT; 2(R)-HOT; Heptadecatrienal; Norlinolenic acid; Volicitin; 17-Hydroxylinolenic acid; (3Z)-Hex-3-en-1-yl acetate; 9-Hydroxy-12-oxo-10(E),15(Z)-octadecadienoic acid; 9-Hydroxy-12-oxo-15(Z)-octadecenoic acid

## References
- Schilmiller AL et al. Functional diversification of acyl-coenzyme A oxidases in jasmonic acid biosynthesis and action. Plant Physiol 143:812-24 (2007) doi:10.1104/pp.106.092916
- Cruz Castillo M et al. Gene-specific involvement of beta-oxidation in wound-activated responses in Arabidopsis. Plant Physiol 135:85-94 (2004) doi:10.1104/pp.104.039925
- Truman W et al. Arabidopsis systemic immunity uses conserved defense signaling pathways and is mediated by jasmonates. Proc Natl Acad Sci U S A 104:1075-80 (2007) doi:10.1073/pnas.0605423104
- Kuroda H et al. Identification and functional analyses of two cDNAs that encode fatty acid 9-/13-hydroperoxide lyase (CYP74C) in rice. Biosci Biotechnol Biochem 69:1545-54 (2005) doi:10.1271/bbb.69.1545
- Hamberg M. Hidden stereospecificity in the biosynthesis of divinyl ether fatty acids. FEBS J 272:736-43 (2005) doi:10.1111/j.1742-4658.2004.04510.x
- Hamberg M et al. Activation of the fatty acid alpha-dioxygenase pathway during bacterial infection of tobacco leaves. Formation of oxylipins protecting against cell death. J Biol Chem 278:51796-805 (2003) doi:10.1074/jbc.M310514200
- Creelman RA and Mulpuri R. The Oxylipin Pathway in Arabidopsis The Arabidopsis Book 1:e0012 (2002) doi:10.1199/tab.0012
